Phenylpropanoid biosynthesis in Rhodococcus sp. Leaf225
Subsystem of Rhodococcus_sp__Leaf225_SEED_model (roschlec/phdproject), a genome-scale metabolic model of Rhodococcus sp. Leaf225. It holds 5 reactions and 2 genes.
The model file names no subsystems; reactions are grouped by the subsystem or pathway that their identifiers have in BiGG, VMH, KEGG or MetaCyc, so a group may be only a fragment of its pathway.

1. sinapoyl aldehyde:NAD oxidoreductase (rxn05142_c0), EC 1.2.1.68
   H2O + NAD + Sinapaldehyde <=> NADH + 2 H+ + Sinapate  (cytosol_0)
   Genes: fig|1736300.4.peg.1547

2. sinapoyl aldehyde:NADP oxidoreductase (rxn05143_c0), EC 1.2.1.68
   H2O + NADP + Sinapaldehyde <=> NADPH + 2 H+ + Sinapate  (cytosol_0)
   Genes: fig|1736300.4.peg.1547

3. beta-D-Glucosyl-2-coumarinate glucohydrolase (rxn03402_c0), EC 3.2.1.21
   H2O + beta-D-Glucosyl-2-coumarinate <=> D-Glucose + 2-Coumarinate  (cytosol_0)
   Genes: fig|1736300.4.peg.4234

4. Coniferyl aldehyde:NAD oxidoreductase (rxn03970_c0), EC 1.2.1.68
   H2O + NAD + Ferulaldehyde <=> NADH + 2 H+ + Ferulate  (cytosol_0)
   Genes: fig|1736300.4.peg.1547

5. Coniferyl aldehyde:NADP oxidoreductase (rxn03971_c0), EC 1.2.1.68
   H2O + NADP + Ferulaldehyde <=> NADPH + 2 H+ + Ferulate  (cytosol_0)
   Genes: fig|1736300.4.peg.1547

Genes: fig|1736300.4.peg.1547, fig|1736300.4.peg.4234